Organism: Alloacidobacterium dinghuense. Proteins placed by automatic annotation (unreviewed entries).

Sub-pathway: GDP-L-fucose from GDP-alpha-D-mannose
Step 2 of 2: GDP-L-fucose synthase (EC 1.1.1.271). Genes: fcl (H7849_16860, A0A7G8BR69)
  GDP-beta-L-fucose + NADP(+) = GDP-4-dehydro-alpha-D-rhamnose + NADPH + H(+) [RHEA:18885]

Pathway: GDP-L-fucose biosynthesis via de novo pathway (nucleotide-sugar biosynthesis) in Alloacidobacterium dinghuense.
